Citrate cycle (TCA cycle) - Iamia majanohamensis
KEGG pathway ima00020
Organism: Iamia majanohamensis (Prokaryotes > Bacteria > Actinomycetota > Iamia)
Derived from the reference map by orthology, which does not show that the pathway is active here.
Class: Metabolism > Carbohydrate metabolism

The citrate cycle (TCA cycle, Krebs cycle) is an important aerobic pathway for the final steps of the oxidation of carbohydrates and fatty acids. The cycle starts with acetyl-CoA, the activated form of acetate, derived from glycolysis and pyruvate oxidation for carbohydrates and from beta oxidation of fatty acids. The two-carbon acetyl group in acetyl-CoA is transferred to the four-carbon compound of oxaloacetate to form the six-carbon compound of citrate. In a series of reactions two carbons in citrate are oxidized to CO2 and the reaction pathway supplies NADH for use in the oxidative phosphorylation and other metabolic processes. The pathway also supplies important precursor metabolites including 2-oxoglutarate. At the end of the cycle the remaining four-carbon part is transformed back to oxaloacetate. According to the genome sequence data, many organisms seem to lack genes for the full cycle, but contain genes for specific segments.

Citrate cycle (TCA cycle, Krebs cycle) (module M00009, complete in this genome):
1) Acetyl-CoA + Oxaloacetate <=> Citrate. Citrate + CoA <=> Acetyl-CoA + H2O + Oxaloacetate (R00351, EC 2.3.3.1). Catalysed by citrate synthase: PO878_07890, PO878_21090, PO878_21095.
2) Citrate <=> Isocitrate. Citrate <=> cis-Aconitate + H2O (R01325, EC 4.2.1.3). Catalysed by aconitate hydratase: PO878_07675. Then: Isocitrate <=> cis-Aconitate + H2O (R01900, EC 4.2.1.3). Catalysed by aconitate hydratase: PO878_07675. Alternatively: Citrate <=> Isocitrate (R01324, EC 4.2.1.3). Catalysed by aconitate hydratase: PO878_07675.
3) Isocitrate => 2-Oxoglutarate. Isocitrate + NADP+ <=> Oxalosuccinate + NADPH + H+ (R01899, EC 1.1.1.42). Catalysed by isocitrate dehydrogenase: PO878_01850. Then: Oxalosuccinate <=> 2-Oxoglutarate + CO2 (R00268, EC 1.1.1.42). Catalysed by isocitrate dehydrogenase: PO878_01850. Alternatively: Isocitrate + NADP+ <=> 2-Oxoglutarate + CO2 + NADPH + H+ (R00267, EC 1.1.1.42). Catalysed by isocitrate dehydrogenase: PO878_01850. Alternatively: Isocitrate + NAD+ <=> 2-Oxoglutarate + CO2 + NADH + H+ (R00709, EC 1.1.1.41). Catalysed by isocitrate dehydrogenase (NAD+): PO878_14675.
4) 2-Oxoglutarate + Enzyme N6-(lipoyl)lysine => [Dihydrolipoyllysine-residue succinyltransferase] S-succinyldihydrolipoyllysine. 2-Oxoglutarate + Thiamin diphosphate <=> 3-Carboxy-1-hydroxypropyl-ThPP + CO2 (R00621, EC 1.2.4.2). Catalysed by multifunctional 2-oxoglutarate metabolism enzyme: PO878_13310. Then: 3-Carboxy-1-hydroxypropyl-ThPP + Enzyme N6-(lipoyl)lysine <=> [Dihydrolipoyllysine-residue succinyltransferase] S-succinyldihydrolipoyllysine + Thiamin diphosphate (R03316, EC 1.2.4.2). Catalysed by multifunctional 2-oxoglutarate metabolism enzyme: PO878_13310. Alternatively: 2-Oxoglutarate + Enzyme N6-(lipoyl)lysine <=> [Dihydrolipoyllysine-residue succinyltransferase] S-succinyldihydrolipoyllysine + CO2 (R01700, EC 1.2.4.2). Catalysed by multifunctional 2-oxoglutarate metabolism enzyme: PO878_13310.
5) [Dihydrolipoyllysine-residue succinyltransferase] S-succinyldihydrolipoyllysine <=> Succinyl-CoA + Enzyme N6-(dihydrolipoyl)lysine. Succinyl-CoA + Enzyme N6-(dihydrolipoyl)lysine <=> CoA + [Dihydrolipoyllysine-residue succinyltransferase] S-succinyldihydrolipoyllysine (R02570, EC 2.3.1.61). Catalysed by multifunctional 2-oxoglutarate metabolism enzyme: PO878_13310.
6) Enzyme N6-(dihydrolipoyl)lysine <=> Enzyme N6-(lipoyl)lysine. Enzyme N6-(dihydrolipoyl)lysine + NAD+ <=> Enzyme N6-(lipoyl)lysine + NADH + H+ (R07618, EC 1.8.1.4). Catalysed by dihydrolipoyl dehydrogenase: lpdA (PO878_07365).
  Alternative to steps 4-5: 2-Oxoglutarate <=> Succinyl-CoA. 2 Reduced ferredoxin + Succinyl-CoA + CO2 + 2 H+ <=> 2 Oxidized ferredoxin + 2-Oxoglutarate + CoA (R01197, EC 1.2.7.11, 1.2.7.3). Catalysed by 2-oxoglutarate/2-oxoacid ferredoxin oxidoreductase subunit alpha: PO878_10350; 2-oxoglutarate/2-oxoacid ferredoxin oxidoreductase subunit beta: PO878_10355.
7) Succinyl-CoA <=> Succinate. ATP + Succinate + CoA <=> ADP + Orthophosphate + Succinyl-CoA (R00405, EC 6.2.1.5). Catalysed by succinyl-CoA synthetase alpha subunit: sucD (PO878_01775); succinyl-CoA synthetase beta subunit: sucC (PO878_01770).
8) Succinate <=> Fumarate. Quinone + Succinate <=> Hydroquinone + Fumarate (R02164, EC 1.3.5.1). Catalysed by succinate dehydrogenase flavoprotein subunit: PO878_02005; succinate dehydrogenase iron-sulfur subunit: PO878_02000; succinate dehydrogenase cytochrome b subunit: PO878_02010.
9) Fumarate <=> (S)-Malate. (S)-Malate <=> Fumarate + H2O (R01082, EC 4.2.1.2). Catalysed by fumarate hydratase, class I: PO878_07010; fumarate hydratase, class II: PO878_07015.
10) (S)-Malate <=> Oxaloacetate. (S)-Malate + NAD+ <=> Oxaloacetate + NADH + H+ (R00342, EC 1.1.1.37). Catalysed by malate dehydrogenase: PO878_01885.

Pyruvate oxidation, pyruvate => acetyl-CoA (module M00307, complete in this genome):
1) Pyruvate + Thiamin diphosphate => 2-(alpha-Hydroxyethyl)thiamine diphosphate. Pyruvate + Thiamin diphosphate <=> 2-(alpha-Hydroxyethyl)thiamine diphosphate + CO2 (R00014, EC 1.2.4.1). Catalysed by pyruvate dehydrogenase E1 component: aceE (PO878_07300).
2) 2-(alpha-Hydroxyethyl)thiamine diphosphate + Enzyme N6-(lipoyl)lysine <=> [Dihydrolipoyllysine-residue acetyltransferase] S-acetyldihydrolipoyllysine + Thiamin diphosphate (R03270, EC 1.2.4.1). Catalysed by pyruvate dehydrogenase E1 component: aceE.
3) [Dihydrolipoyllysine-residue acetyltransferase] S-acetyldihydrolipoyllysine <=> Acetyl-CoA + Enzyme N6-(dihydrolipoyl)lysine. Acetyl-CoA + Enzyme N6-(dihydrolipoyl)lysine <=> CoA + [Dihydrolipoyllysine-residue acetyltransferase] S-acetyldihydrolipoyllysine (R02569, EC 2.3.1.12). Catalysed by pyruvate dehydrogenase E2 component (dihydrolipoyllysine-residue acetyltransferase): sucB (PO878_07370).
  Alternative to steps 1-3: Pyruvate => Acetyl-CoA. Pyruvate + CoA + NAD+ <=> Acetyl-CoA + CO2 + NADH + H+ (R00209, EC 1.2.1.104). Catalysed by pyruvate dehydrogenase E1 component: aceE; dihydrolipoyl dehydrogenase: lpdA; pyruvate dehydrogenase E2 component (dihydrolipoyllysine-residue acetyltransferase): sucB. Alternatively: 2 Reduced ferredoxin + Acetyl-CoA + CO2 + 2 H+ <=> 2 Oxidized ferredoxin + Pyruvate + CoA (R01196, EC 1.2.7.11). Catalysed by 2-oxoglutarate/2-oxoacid ferredoxin oxidoreductase subunit alpha: PO878_10350; 2-oxoglutarate/2-oxoacid ferredoxin oxidoreductase subunit beta: PO878_10355.
4) Enzyme N6-(dihydrolipoyl)lysine <=> Enzyme N6-(lipoyl)lysine. Reaction R07618 (lpdA), as in step 6 of module M00009.

Further reactions:
  Oxaloacetate => Phosphoenolpyruvate. GTP + Oxaloacetate <=> GDP + Phosphoenolpyruvate + CO2 (R00431, EC 4.1.1.32). Catalysed by phosphoenolpyruvate carboxykinase (GTP): PO878_06550.
  Oxaloacetate => Phosphoenolpyruvate. ITP + Oxaloacetate <=> IDP + Phosphoenolpyruvate + CO2 (R00726, EC 4.1.1.32). Catalysed by phosphoenolpyruvate carboxykinase (GTP): PO878_06550.

Compounds on the reference map, across all species:
Pyruvate; Acetyl-CoA; 2-Oxoglutarate; Oxaloacetate; Succinate; Thiamin diphosphate; Phosphoenolpyruvate; Succinyl-CoA; Fumarate; (S)-Malate; Citrate; Isocitrate; cis-Aconitate; 2-(alpha-Hydroxyethyl)thiamine diphosphate; Oxalosuccinate; 3-Carboxy-1-hydroxypropyl-ThPP; Enzyme N6-(lipoyl)lysine; Enzyme N6-(dihydrolipoyl)lysine; [Dihydrolipoyllysine-residue succinyltransferase] S-succinyldihydrolipoyllysine; [Dihydrolipoyllysine-residue acetyltransferase] S-acetyldihydrolipoyllysine

Modules complete in this genome:
  Citrate cycle, first carbon oxidation, oxaloacetate => 2-oxoglutarate (M00010)
  Citrate cycle, second carbon oxidation, 2-oxoglutarate => oxaloacetate (M00011)
  Gluconeogenesis, oxaloacetate => fructose-6P (M00003)
  Citrate cycle (TCA cycle, Krebs cycle) (M00009)
  Pyruvate oxidation, pyruvate => acetyl-CoA (M00307)

Related pathways:
  Glycolysis / Gluconeogenesis; Ascorbate and aldarate metabolism; Fatty acid biosynthesis; Fatty acid degradation; Oxidative phosphorylation; Arginine biosynthesis; Alanine, aspartate and glutamate metabolism; Valine, leucine and isoleucine degradation; Tyrosine metabolism; D-Amino acid metabolism; Glyoxylate and dicarboxylate metabolism
